Gluconeogenesis in Aminipila luticellarii JN-18

Genome GCF_004103735.1 (Clostridia); 3 of 6 orthologous groups present.

- PpsA, Phosphoenolpyruvate synthase/pyruvate phosphate dikinase (COG0574; EC 2.7.9.1;EC 2.7.9.2): EQM06_RS05400 (WP_128745359.1, 881 aa)
  pyruvate + phosphate + ATP = phosphoenolpyruvate + AMP + diphosphate + H(+); pyruvate + ATP + H2O = phosphoenolpyruvate + AMP + phosphate + 2 H(+)
- PckA, Phosphoenolpyruvate carboxykinase, ATP-dependent (COG1866; EC 4.1.1.49): EQM06_RS12430 (WP_128746671.1, 551 aa)
  oxaloacetate + ATP = phosphoenolpyruvate + ADP + CO2
- FbpC, Fructose-1,6-bisphosphatase (COG3855; EC 3.1.3.11): EQM06_RS02385 (WP_128744826.1, 649 aa)
  beta-D-fructose 1,6-bisphosphate + H2O = beta-D-fructose 6-phosphate + phosphate
Not found in this genome: PckG (COG1274), Fbp (COG0158), SuhB (COG0483)
